Suberin biosynthesis

Organism: Zea mays ver5
Source: Plant Reactome R-ZMY-1119418; GO: suberin biosynthetic process (GO:0010345)

Inferred computationally, by protein orthology, from the curated rice pathway; names of forms and residue numbers follow that pathway's proteins.

Part of: Secondary metabolism

Steps, following the curated links (steps without a link are placed after those that make their inputs):

Step 1: Phenylalanine ammonia-lyase
Reaction: L-Phe => NH3 + trans-cinnamate
Compartment: cytosol
Catalysed by: phenylalanine ammonia-lyase, phenylalanine ammonia-lyase activity (EC 4.3.1.24)
Where:
  L-Phe = L-phenylalanine zwitterion
  trans-cinnamate = trans-cinnamic acid
  phenylalanine ammonia-lyase = any of Zm00001eb077230, Homologues of phenylalanine ammonia-lyase (LOC_OS02G41680.1), Homologues of phenylalanine ammonia-lyase (LOC_OS02G41670.1), Zm00001eb077220, Zm00001eb185240, Homologues of phenylalanine ammonia-lyase (LOC_OS02G41650.1), Zm00001eb050970
  Homologues of phenylalanine ammonia-lyase (LOC_OS02G41680.1) = any of Zm00001eb247650, Zm00001eb205530, Zm00001eb247660, Zm00001eb185260
  Homologues of phenylalanine ammonia-lyase (LOC_OS02G41670.1) = any of Zm00001eb185260, Zm00001eb247660, Zm00001eb247650
  Homologues of phenylalanine ammonia-lyase (LOC_OS02G41650.1) = any of Zm00001eb247630, Zm00001eb185250
Follows, from another pathway: aromatic amino acid transferase (in Phenylalanine biosynthesis I)
Leads to: step 2

Step 2: Trans-cinnamate 4-monooxygenase
Reaction: trans-cinnamate + O2 + NADPH + H+ => H2O + NADP+ + 4-coumarate
Compartment: cytosol
Catalysed by: Homologues of cytochrome P450 (LOC_OS05G25640.1), trans-cinnamate 4-monooxygenase activity (EC 1.14.14.91)
Where:
  4-coumarate = trans-4-coumaric acid
  Homologues of cytochrome P450 (LOC_OS05G25640.1) = any of Zm00001eb346150, Zm00001eb285030

Step 3: ferulate+coenzyme A+ATP->feruloyl-CoA+AMP+diphosphate
Reaction: ATP + CoA-SH + ferulate => AMP + PPi + feruloyl-CoA
Compartment: cytosol
Catalysed by: AMP-binding domain containing protein (LOC_OS02G46970.1), CoA-ligase activity
Where:
  CoA-SH = coenzyme A(4-)
  ferulate = trans-ferulic acid
  feruloyl-CoA = trans-feruloyl-CoA
  AMP-binding domain containing protein (LOC_OS02G46970.1) = any of Zm00001eb187910, Zm00001eb178360

Step 4: caffeate+coenzyme A+ATP->caffeoyl-CoA+AMP+diphosphate
Reaction: ATP + CoA-SH + caffeate => AMP + PPi + caffeoyl-CoA
Compartment: cytosol
Catalysed by: AMP-binding domain containing protein (LOC_OS02G46970.1), CoA-ligase activity
Where:
  caffeate = cis-caffeic acid

Genes (14): Zm00001eb050970, Zm00001eb077220, Zm00001eb077230, Zm00001eb178360, Zm00001eb185240, Zm00001eb185250, Zm00001eb185260, Zm00001eb187910, Zm00001eb205530, Zm00001eb247630, Zm00001eb247650, Zm00001eb247660, Zm00001eb285030, Zm00001eb346150